# Lipid metabolism > glycerolipid metabolism > glycerolipid degradation > phospholipase activities > phospholipase D activities > phospholipase D (PLD-beta/gamma)

Organism: Arabidopsis thaliana
Source: MapMan bin assignment (MapMan store resource 532)

Genes assigned to this bin (4):
PLDGAMMA1 PLDGAMMA3 PLDBETA2 PLDGAMMA2

Identifier: 5.2.10.2.4.2
Parent bin: Lipid metabolism > glycerolipid metabolism > glycerolipid degradation > phospholipase activities > phospholipase D activities
